Target: Cxcr6
Organism: Mus musculus (translated from human by orthology)
Evidence: text mining, prediction, high-throughput screens or automatic expansion of pathway diagrams; not curated as such by hand
Identifier: Q9EQ16
Protein name: C-X-C chemokine receptor type 6

Text-mined or predicted regulation:
Transcription factors without a cited paper, each regulates transcription of Cxcr6: Esr1, Stat1 [PAZAR, DoRothEA confidence D]